L-valine biosynthesis in Loigolactobacillus bifermentans DSM 20003

Class: Amino-acid biosynthesis. Proteins placed by automatic annotation (unreviewed entries).

Sub-pathway: L-valine from pyruvate
Step 1 of 4: acetolactate synthase (EC 2.2.1.6). Genes: FC07_GL002292 (A0A0R1GZP6), FC07_GL002293 (A0A0R1H9X0)
  2 pyruvate + H(+) = (2S)-2-acetolactate + CO2 [RHEA:25249]
Step 2 of 4: ketol-acid reductoisomerase (NADP(+)) (EC 1.1.1.86); ketol-acid reductoisomerase [NAD(P)(+)] (EC 1.1.1.383). Genes: ilvC (FC07_GL002294, A0A0R1H0L7)
  (2R)-2,3-dihydroxy-3-methylbutanoate + NADP(+) = (2S)-2-acetolactate + NADPH + H(+) [RHEA:22068]
  (2R,3R)-2,3-dihydroxy-3-methylpentanoate + NADP(+) = (S)-2-ethyl-2-hydroxy-3-oxobutanoate + NADPH + H(+) [RHEA:13493]
Step 3 of 4: dihydroxy-acid dehydratase (EC 4.2.1.9). Genes: ilvD (FC07_GL002799, A0A0R1H850)
  (2R)-2,3-dihydroxy-3-methylbutanoate = 3-methyl-2-oxobutanoate + H2O [RHEA:24809]
  (2R,3R)-2,3-dihydroxy-3-methylpentanoate = (S)-3-methyl-2-oxopentanoate + H2O [RHEA:27694]
Step 3 of 4: dihydroxy-acid dehydratase (EC 4.2.1.9). Genes: ilvD (FC07_GL002289, A0A0R1H772)
  (2R,3R)-2,3-dihydroxy-3-methylpentanoate = (S)-3-methyl-2-oxopentanoate + H2O [RHEA:27694]
  (2R)-2,3-dihydroxy-3-methylbutanoate = 3-methyl-2-oxobutanoate + H2O [RHEA:24809]
Step 4 of 4: branched-chain-amino-acid transaminase (EC 2.6.1.42). Genes: FC07_GL002308 (A0A0R1GZQ2)
  L-leucine + 2-oxoglutarate = 4-methyl-2-oxopentanoate + L-glutamate [RHEA:18321]
  L-isoleucine + 2-oxoglutarate = (S)-3-methyl-2-oxopentanoate + L-glutamate [RHEA:24801]
  L-valine + 2-oxoglutarate = 3-methyl-2-oxobutanoate + L-glutamate [RHEA:24813]
